Glycolysis in Nostoc piscinale CENA21

Class: Carbohydrate degradation. Proteins placed by automatic annotation (unreviewed entries).

Sub-pathway: D-glyceraldehyde 3-phosphate and glycerone phosphate from D-glucose
Step 2 of 4: glucose-6-phosphate isomerase (EC 5.3.1.9). Genes: pgi (ACX27_25515, A0A0M4T0D5)
  alpha-D-glucose 6-phosphate = beta-D-fructose 6-phosphate [RHEA:11816]
Step 3 of 4: 6-phosphofructokinase (EC 2.7.1.11). Genes: pfkA (ACX27_07480, A0A0M4T2M0), pfkA (ACX27_20380, A0A0M4TWG8)
  beta-D-fructose 6-phosphate + ATP = beta-D-fructose 1,6-bisphosphate + ADP + H(+) [RHEA:16109]
Step 4 of 4: fructose-bisphosphate aldolase (EC 4.1.2.13). Genes: ACX27_26185 (A0A0M4TXR6)
  beta-D-fructose 1,6-bisphosphate = D-glyceraldehyde 3-phosphate + dihydroxyacetone phosphate [RHEA:14729]

Sub-pathway: D-glyceraldehyde 3-phosphate from glycerone phosphate
Step 1 of 1: triose-phosphate isomerase (EC 5.3.1.1). Genes: tpiA (ACX27_19630, A0A0M4TQ94)
  D-glyceraldehyde 3-phosphate = dihydroxyacetone phosphate [RHEA:18585]

Sub-pathway: pyruvate from D-glyceraldehyde 3-phosphate
Step 2 of 5: phosphoglycerate kinase (EC 2.7.2.3). Genes: pgk (ACX27_00155, A0A0M4T8Z6)
  (2R)-3-phosphoglycerate + ATP = (2R)-3-phospho-glyceroyl phosphate + ADP [RHEA:14801]
Step 3 of 5: phosphoglycerate mutase (2,3-diphosphoglycerate-dependent) (EC 5.4.2.11); phosphoglycerate mutase (2,3-diphosphoglycerate-independent) (EC 5.4.2.12). Genes: gpmI (ACX27_10205, A0A0M4SRA6)
  (2R)-2-phosphoglycerate = (2R)-3-phosphoglycerate [RHEA:15901]
Step 4 of 5: phosphopyruvate hydratase (EC 4.2.1.11). Genes: eno (ACX27_07770, A0A0M4T2Q4)
  (2R)-2-phosphoglycerate = phosphoenolpyruvate + H2O [RHEA:10164]
Step 5 of 5: pyruvate kinase (EC 2.7.1.40). Genes: ACX27_16960 (A0A0M3V5L8), ACX27_18615 (A0A0M4T3Q4)
  pyruvate + ATP = phosphoenolpyruvate + ADP + H(+) [RHEA:18157]
